L-serine biosynthesis in Aspergillus rambellii

Class: Amino-acid biosynthesis. Proteins placed by automatic annotation (unreviewed entries).

Sub-pathway: L-serine from 3-phospho-D-glycerate
Step 1 of 3: phosphoglycerate dehydrogenase (EC 1.1.1.95); 2-oxoglutarate reductase (EC 1.1.1.399). Genes: ARAM_000306 (A0A0F8V4K8)
  (2R)-3-phosphoglycerate + NAD(+) = 3-phosphooxypyruvate + NADH + H(+) [RHEA:12641]
  (R)-2-hydroxyglutarate + NAD(+) = 2-oxoglutarate + NADH + H(+) [RHEA:49612]
Step 2 of 3: phosphoserine transaminase (EC 2.6.1.52). Genes: ARAM_004288 (A0A0F8U877)
  O-phospho-L-serine + 2-oxoglutarate = 3-phosphooxypyruvate + L-glutamate [RHEA:14329]
  4-(phosphooxy)-L-threonine + 2-oxoglutarate = (R)-3-hydroxy-2-oxo-4-phosphooxybutanoate + L-glutamate [RHEA:16573]

Not placed at a step:
Other members. Genes: ARAM_000406 (A0A0F8UA94)
